Natronobacterium gregoryi SP2

Carbohydrate-active enzymes of this genome, by CAZy family (locus or protein name [GenBank protein]).
Taxonomy ID: 797304
Lineage: cellular organisms; Archaea; Methanobacteriati; Methanobacteriota; Stenosarchaea group; Halobacteria; Halobacteriales; Natrialbaceae; Natronobacterium; Natronobacterium gregoryi
Glycoside Hydrolases (GH) in 2 proteins; GlycosylTransferases (GT) in 15 proteins

GH15
  Natgr_2221 [AFZ73398.1]
GHnc
  Natgr_0662 [AFZ71909.1]
GT2
  Natgr_0780 [AFZ72022.1]
  Natgr_2226 [AFZ73403.1]
  Natgr_2242 [AFZ73419.1]
  Natgr_2243 [AFZ73420.1]
  Natgr_2244 [AFZ73421.1]
  Natgr_2973 [AFZ74109.1]
GT4
  Natgr_3651 [AFZ74761.1]
  Natgr_1296 [AFZ72516.1]
  Natgr_2896 [AFZ74035.1]
  Natgr_3300 [AFZ74425.1]
  Natgr_3093 [AFZ74226.1]
  Natgr_3253 [AFZ74382.1]
GT20
  Natgr_3346 [AFZ74469.1]
GT66
  Natgr_2245 [AFZ73422.1]
GT81
  Natgr_0581 [AFZ71831.1]